Organism: Acer truncatum
Source: MapMan bin assignment (PLAZA 5.0)

Genes assigned to this bin (2):
- Atru.chr3.3243
- Atru.chr8.1541

MapMan bin: Protein biosynthesis > ribosome biogenesis > large ribosomal subunit (LSU) > LSU proteome > component RPL10a
Identifier: 17.1.2.1.10
Parent bin: Protein biosynthesis > ribosome biogenesis > large ribosomal subunit (LSU) > LSU proteome
